heme b biosynthesis V (aerobic) in Chrysoparadoxa australica
Subsystem of phaeogem Chrysoparadoxa australica, a genome-scale metabolic model of Chrysoparadoxa australica. It holds 3 reactions and 16 genes.

1. Protoporphyrin ferro-lyase (PROTOHEMEFERROCHELAT-RXN)
   protoheme + 2 H+ ⇌ protoporphyrin IX + Fe2+  (cytosol)
   Genes: (C_australica_Contig_2375_1_3) or (C_australica_Contig_242_9_14) or (C_australica_Contig_955_3_1) or (C_australica_Contig_2375_1_3 and C_australica_Contig_955_3_1) or (C_australica_Contig_143_18_1)

2. Uroporphyrinogen-III carboxy-lyase (UROGENDECARBOX-RXN)
   uroporphyrinogen-III + 4 H+ → coproporphyrinogen III + 4 CO2  (cytosol)
   Genes: (C_australica_Contig_14_12_1) or (C_australica_Contig_402_10_3) or (C_australica_Contig_153_20_1) or (C_australica_Contig_11174_1_1 and C_australica_Contig_7008_1_1 and C_australica_Contig_5690_3_1) or (C_australica_Contig_153_20_1 and C_australica_Contig_5894_2_1) or (C_australica_Contig_7008_1_1) or (C_australica_Contig_5690_3_1) or (C_australica_Contig_11174_1_1) or (C_australica_Contig_203_5_1)

3. Coproporphyrinogen:oxygen oxidoreductase(decarboxylating) (RXN0-1461)
   coproporphyrinogen III + dioxygen + 2 H+ → protoporphyrinogen IX + 2 CO2 + 2 H2O  (cytosol)
   Genes: (C_australica_Contig_1048_7_1) or (C_australica_Contig_927_2_3) or (C_australica_Contig_15748_1_1) or (C_australica_Contig_12567_2_1) or (C_australica_Contig_927_2_3 and C_australica_Contig_12567_2_1)